GMP biosynthesis in Leptospira koniambonensis

Class: Purine metabolism. Proteins placed by automatic annotation (unreviewed entries).

Other members. Genes: EHQ52_01270 (A0A4R9JDE1)
